Organism: Providencia stuartii ATCC 25827
Category: Metabolite Pathway / Metabolic
Propagated by homology from SMP0000835

Summary
The biosynthesis of L-tryptophan begins with L-glutamine interacting with a chorismate through a anthranilate synthase which results in a L-glutamic acid, a pyruvic acid, a hydrogen ion and a 2-aminobenzoic acid. The aminobenzoic acid interacts with a phosphoribosyl pyrophosphate through an anthranilate synthase component II resulting in a pyrophosphate and a N-(5-phosphoribosyl)-anthranilate. The latter compound is then metabolized by an indole-3-glycerol phosphate synthase / phosphoribosylanthranilate isomerase resulting in a 1-(o-carboxyphenylamino)-1-deoxyribulose 5'-phosphate. This compound then interacts with a hydrogen ion through a indole-3-glycerol phosphate synthase / phosphoribosylanthranilate isomerase resulting in the release of carbon dioxide, a water molecule and a (1S,2R)-1-C-(indol-3-yl)glycerol 3-phosphate. The latter compound then interacts with a D-glyceraldehyde 3-phosphate and an Indole. The indole interacts with an L-serine through a tryptophan synthase, β subunit dimer resulting in a water molecule and an L-tryptophan. The metabolism of L-tryptophan starts with L-tryptophan being dehydrogenated by a tryptophanase / L-cysteine desulfhydrase resulting in the release of a hydrogen ion, an Indole and a 2-aminoacrylic acid. The latter compound is isomerized into a 2-iminopropanoate. This compound then interacts with a water molecule and a hydrogen ion spontaneously resulting in the release of an Ammonium and a pyruvic acid. The pyruvic acid then interacts with a coenzyme A through a NAD driven pyruvate dehydrogenase complex resulting in the release of a NADH, a carbon dioxide and an Acetyl-CoA

Proteins
Aminodeoxychorismate synthase; Anthranilate phosphoribosyltransferase; Pyruvate kinase; Tryptophan synthase alpha chain; Cysteine synthase; Tryptophanase

Genes in the diagram
trpD, PROSTU_03578

Compounds and other labels in the diagram
(1S,2R)-1-C-(indol-3-yl)glycerol 3-phosphate; 1-(o-carboxyphenylamino)-1'-deoxyribulose 5'-phosphate; 2-Aminoacrylic acid; 2-Aminobenzoic acid; 2-iminopropanoate; Acetyl-CoA; Ammonium; Anthranilate phosphoribosyltransferase; Carbon dioxide; Chorismate; Coenzyme A; D-Glutamine; D-Glyceraldehyde 3-phosphate; Hydrogen Ion; Indole; L-Glutamic acid; L-Glutamine; L-Serine; L-Tryptophan;  N-(5-phosphoribosyl)-anthranilate; NAD; NADH; Phosphoribosyl pyrophosphate; Protein; Pyrophosphate; Pyruvic acid; Water

Reactions among these elements
1. 2-Aminoacrylic acid => 2-iminopropanoate
2. 2-iminopropanoate + Water + Hydrogen Ion => Ammonium + Pyruvic acid
3. NAD + Coenzyme A + Pyruvic acid => Acetyl-CoA + Carbon dioxide + NADH
4. 2-Aminobenzoic acid + Phosphoribosyl pyrophosphate => Pyrophosphate +  N-(5-phosphoribosyl)-anthranilate; catalyst: Anthranilate phosphoribosyltransferase

Pathway: Tryptophan Metabolism (SMP0399650, PW410657)